Organism: Trifolium pratense
Source: MapMan bin assignment (PLAZA 5.0)

Genes assigned to this bin (1):
- TPR.G19464

MapMan bin: DNA damage response > DNA damage sensing and signalling > DNA damage checkpoint activation > ATR-ATRIP DNA damage sensor complex > kinase co-activator component ATRIP
Identifier: 14.1.3.1.2
Parent bin: DNA damage response > DNA damage sensing and signalling > DNA damage checkpoint activation > ATR-ATRIP DNA damage sensor complex
